Organism: Aquimonas voraii. Proteins placed by automatic annotation (unreviewed entries).

Sub-pathway: malonyl-CoA from acetyl-CoA
Step 1 of 1: biotin carboxylase (EC 6.3.4.14). Genes: SAMN04488509_10372 (A0A1G6VGR4)
  N(6)-biotinyl-L-lysyl-[protein] + hydrogencarbonate + ATP = N(6)-carboxybiotinyl-L-lysyl-[protein] + ADP + phosphate + H(+) [RHEA:13501]
Step 1 of 1: acetyl-CoA carboxytransferase (EC 2.1.3.15). Genes: accA (SAMN04488509_101348, A0A1G6S7G6), accD (SAMN04488509_101522, A0A1G6SIK5)
  N(6)-carboxybiotinyl-L-lysyl-[protein] + acetyl-CoA = N(6)-biotinyl-L-lysyl-[protein] + malonyl-CoA [RHEA:54728]

Pathway: malonyl-CoA biosynthesis (lipid metabolism) in Aquimonas voraii.
